Regulon: FANhyb_rscf00000033.1.g00009.1 targets (part 1 of 2)
Species: Fragaria x ananassa
Database: PlantRegMap
Method: promoter scan with the factor's binding motif, no further support

Genes with the motif in their promoter (1443):
FANhyb_icon19205573_s.1.g00001.1, FANhyb_rscf00000071.1.g00008.1, FANhyb_iscf00353659_s.1.g00001.1, FANhyb_icon00003969_a.1.g00001.1, FANhyb_rscf00000705.1.g00003.1, FANhyb_icon13509851_r.1.g00001.1, FANhyb_iscf00053007_s.1.g00001.1, FANhyb_rscf00000248.1.g00005.1, FANhyb_icon19721363_s.1.g00001.1, FANhyb_rscf00000695.1.g00002.1, FANhyb_icon18269049_o.1.g00001.1, FANhyb_rscf00001185.1.g00005.1, FANhyb_icon16830689_o.1.g00001.1, FANhyb_icon17648175_o.1.g00001.1, FANhyb_rscf00002241.1.g00001.1, FANhyb_icon19493271_s.1.g00001.1, FANhyb_rscf00000932.1.g00004.1, FANhyb_icon18453807_s.1.g00001.1, FANhyb_icon00036189_a.1.g00001.1, FANhyb_icon20282639_s.1.g00001.1, FANhyb_icon00027359_a.1.g00001.1, FANhyb_icon00038266_a.1.g00001.1, FANhyb_rscf00002317.1.g00001.1, FANhyb_rscf00000173.1.g00014.1, FANhyb_icon13417369_s.1.g00001.1,
FANhyb_icon00054918_a.1.g00001.1, FANhyb_rscf00001483.1.g00002.1, FANhyb_rscf00000828.1.g00001.1, FANhyb_rscf00000175.1.g00008.1, FANhyb_icon00017866_a.1.g00001.1, FANhyb_icon14671967_s.1.g00001.1, FANhyb_icon17390402_r.1.g00001.1, FANhyb_icon00023125_a.1.g00001.1, FANhyb_rscf00000415.1.g00009.1, FANhyb_rscf00000454.1.g00009.1, FANhyb_rscf00000019.1.g00002.1, FANhyb_icon20007557_s.1.g00001.1, FANhyb_icon17001342_o.1.g00001.1, FANhyb_rscf00000192.1.g00002.1, FANhyb_rscf00000389.1.g00009.1, FANhyb_icon00027876_a.1.g00001.1, FANhyb_icon00006093_a.1.g00001.1, FANhyb_icon00039740_a.1.g00001.1, FANhyb_icon15700684_s.1.g00001.1, FANhyb_rscf00007306.1.g00001.1, FANhyb_rscf00000067.1.g00025.1, FANhyb_rscf00007182.1.g00001.1, FANhyb_rscf00000254.1.g00009.1, FANhyb_icon20294425_s.1.g00002.1, FANhyb_icon00054553_a.1.g00001.1,
FANhyb_icon00016359_a.1.g00001.1, FANhyb_icon00018839_a.1.g00001.1, FANhyb_icon00017524_a.1.g00001.1, FANhyb_icon00058980_a.1.g00001.1, FANhyb_icon00003266_a.1.g00001.1, FANhyb_iscf00297226_s.1.g00001.1, FANhyb_rscf00000038.1.g00009.1, FANhyb_icon13637937_r.1.g00001.1, FANhyb_icon00042790_a.1.g00001.1, FANhyb_icon19041851_s.1.g00001.1, FANhyb_rscf00000482.1.g00004.1, FANhyb_icon00007940_a.1.g00001.1, FANhyb_rscf00000052.1.g00015.1, FANhyb_icon00010411_a.1.g00001.1, FANhyb_rscf00005567.1.g00001.1, FANhyb_icon00031834_a.1.g00002.1, FANhyb_rscf00002575.1.g00001.1, FANhyb_icon19886777_s.1.g00001.1, FANhyb_icon17291900_s.1.g00001.1, FANhyb_icon00026065_a.1.g00001.1, FANhyb_rscf00003060.1.g00001.1, FANhyb_icon19038045_r.1.g00001.1, FANhyb_rscf00001620.1.g00004.1, FANhyb_rscf00001381.1.g00002.1, FANhyb_icon00021425_a.1.g00001.1,
FANhyb_icon19165443_s.1.g00001.1, FANhyb_rscf00000857.1.g00002.1, FANhyb_rscf00005959.1.g00001.1, FANhyb_icon00008549_a.1.g00001.1, FANhyb_icon16617459_r.1.g00001.1, FANhyb_icon00022141_a.1.g00001.1, FANhyb_rscf00000300.1.g00004.1, FANhyb_icon18319439_o.1.g00001.1, FANhyb_icon19248307_r.1.g00001.1, FANhyb_icon00015194_a.1.g00001.1, FANhyb_icon00049898_a.1.g00001.1, FANhyb_icon20728338_s.1.g00001.1, FANhyb_icon18250845_s.1.g00001.1, FANhyb_rscf00000055.1.g00015.1, FANhyb_icon20653666_s.1.g00001.1, FANhyb_icon14653255_s.1.g00001.1, FANhyb_icon19686361_s.1.g00001.1, FANhyb_rscf00001797.1.g00001.1, FANhyb_rscf00000039.1.g00009.1, FANhyb_rscf00000202.1.g00002.1, FANhyb_icon19650855_s.1.g00001.1, FANhyb_icon19312373_o.1.g00001.1, FANhyb_icon14760051_r.1.g00001.1, FANhyb_icon13427719_o.1.g00001.1, FANhyb_icon18466859_o.1.g00001.1,
FANhyb_icon00048535_a.1.g00001.1, FANhyb_icon00047111_a.1.g00001.1, FANhyb_icon17773797_s.1.g00001.1, FANhyb_icon00063649_a.1.g00001.1, FANhyb_rscf00000697.1.g00001.1, FANhyb_icon20675638_s.1.g00001.1, FANhyb_icon00029683_a.1.g00001.1, FANhyb_icon00003828_a.1.g00001.1, FANhyb_icon16951966_r.1.g00001.1, FANhyb_icon14036399_o.1.g00001.1, FANhyb_icon00009691_a.1.g00001.1, FANhyb_rscf00000131.1.g00016.1, FANhyb_icon00029982_a.1.g00001.1, FANhyb_icon15926750_r.1.g00001.1, FANhyb_rscf00000417.1.g00004.1, FANhyb_icon00059039_a.1.g00001.1, FANhyb_rscf00006683.1.g00001.1, FANhyb_icon17697755_o.1.g00001.1, FANhyb_rscf00000089.1.g00014.1, FANhyb_rscf00000510.1.g00007.1, FANhyb_rscf00002200.1.g00001.1, FANhyb_iscf00046799_s.1.g00001.1, FANhyb_icon14377323_r.1.g00001.1, FANhyb_icon00015057_a.1.g00001.1, FANhyb_iscf00153604_r.1.g00001.1,
FANhyb_icon00011178_a.1.g00001.1, FANhyb_rscf00000095.1.g00014.1, FANhyb_rscf00000891.1.g00003.1, FANhyb_iscf00111815_s.1.g00001.1, FANhyb_rscf00004022.1.g00002.1, FANhyb_icon20407369_s.1.g00001.1, FANhyb_rscf00000024.1.g00021.1, FANhyb_rscf00000142.1.g00017.1, FANhyb_icon16255527_s.1.g00001.1, FANhyb_rscf00003191.1.g00001.1, FANhyb_rscf00001482.1.g00003.1, FANhyb_rscf00000147.1.g00011.1, FANhyb_icon19224691_o.1.g00001.1, FANhyb_icon16548725_s.1.g00001.1, FANhyb_icon00033217_a.1.g00001.1, FANhyb_rscf00000135.1.g00001.1, FANhyb_icon15385905_s.1.g00001.1, FANhyb_icon16326099_r.1.g00001.1, FANhyb_icon00020861_a.1.g00001.1, FANhyb_rscf00000426.1.g00009.1, FANhyb_icon15946474_r.1.g00001.1, FANhyb_icon14326081_r.1.g00001.1, FANhyb_rscf00000215.1.g00013.1, FANhyb_icon00008966_a.1.g00001.1, FANhyb_icon00006006_a.1.g00001.1,
FANhyb_icon18131411_s.1.g00002.1, FANhyb_icon19081403_o.1.g00001.1, FANhyb_icon17632663_o.1.g00001.1, FANhyb_rscf00000268.1.g00002.1, FANhyb_rscf00000131.1.g00019.1, FANhyb_icon00007512_a.1.g00001.1, FANhyb_rscf00000142.1.g00019.1, FANhyb_icon00039626_a.1.g00001.1, FANhyb_rscf00000041.1.g00005.1, FANhyb_icon00060251_a.1.g00001.1, FANhyb_rscf00001273.1.g00002.1, FANhyb_icon00024383_a.1.g00001.1, FANhyb_iscf00012217_s.1.g00001.1, FANhyb_icon15510550_o.1.g00001.1, FANhyb_icon20565356_s.1.g00001.1, FANhyb_icon13959077_s.1.g00001.1, FANhyb_icon00007265_a.1.g00001.1, FANhyb_rscf00000026.1.g00034.1, FANhyb_rscf00003219.1.g00001.1, FANhyb_rscf00000774.1.g00006.1, FANhyb_icon00036034_a.1.g00001.1, FANhyb_icon00006757_a.1.g00001.1, FANhyb_icon20245307_s.1.g00001.1, FANhyb_rscf00000053.1.g00023.1, FANhyb_icon17607889_o.1.g00001.1,
FANhyb_rscf00000034.1.g00034.1, FANhyb_iscf00178858_s.1.g00001.1, FANhyb_icon00022197_a.1.g00001.1, FANhyb_icon00050324_a.1.g00001.1, FANhyb_icon16139253_o.1.g00001.1, FANhyb_icon19112565_s.1.g00001.1, FANhyb_rscf00001605.1.g00002.1, FANhyb_icon00045555_a.1.g00001.1, FANhyb_icon00023367_a.1.g00001.1, FANhyb_rscf00000162.1.g00012.1, FANhyb_rscf00000017.1.g00013.1, FANhyb_icon18236073_s.1.g00001.1, FANhyb_rscf00001380.1.g00003.1, FANhyb_rscf00000575.1.g00001.1, FANhyb_rscf00005849.1.g00001.1, FANhyb_icon00006396_a.1.g00001.1, FANhyb_icon00004675_a.1.g00001.1, FANhyb_icon18023333_s.1.g00001.1, FANhyb_icon00030429_a.1.g00001.1, FANhyb_rscf00000027.1.g00001.1, FANhyb_rscf00000082.1.g00015.1, FANhyb_rscf00003222.1.g00002.1, FANhyb_icon16307691_s.1.g00001.1, FANhyb_rscf00001204.1.g00003.1, FANhyb_icon00006695_a.1.g00001.1,
FANhyb_icon00034919_a.1.g00001.1, FANhyb_rscf00000687.1.g00003.1, FANhyb_icon00003499_a.1.g00001.1, FANhyb_icon00011742_a.1.g00001.1, FANhyb_rscf00004059.1.g00001.1, FANhyb_icon00003047_a.1.g00001.1, FANhyb_icon00016142_a.1.g00001.1, FANhyb_icon00025066_a.1.g00001.1, FANhyb_rscf00005094.1.g00001.1, FANhyb_icon15433199_o.1.g00001.1, FANhyb_icon19232519_o.1.g00001.1, FANhyb_icon00023115_a.1.g00001.1, FANhyb_rscf00003109.1.g00001.1, FANhyb_icon19754489_s.1.g00001.1, FANhyb_icon00063758_a.1.g00001.1, FANhyb_icon18508075_o.1.g00001.1, FANhyb_rscf00000606.1.g00004.1, FANhyb_icon20132849_s.1.g00001.1, FANhyb_rscf00000394.1.g00001.1, FANhyb_icon00030830_a.1.g00001.1, FANhyb_rscf00000267.1.g00013.1, FANhyb_icon14359179_s.1.g00001.1, FANhyb_icon20162693_s.1.g00001.1, FANhyb_icon00010348_a.1.g00001.1, FANhyb_icon00020765_a.1.g00001.1,
FANhyb_rscf00000729.1.g00008.1, FANhyb_rscf00002898.1.g00001.1, FANhyb_rscf00000126.1.g00001.1, FANhyb_icon00016522_a.1.g00001.1, FANhyb_icon00060575_a.1.g00001.1, FANhyb_icon19231295_s.1.g00001.1, FANhyb_rscf00003116.1.g00001.1, FANhyb_icon18701317_s.1.g00001.1, FANhyb_icon00049298_a.1.g00001.1, FANhyb_iscf00177865_s.1.g00001.1, FANhyb_icon00028042_a.1.g00001.1, FANhyb_icon18501863_s.1.g00002.1, FANhyb_iscf00236935_s.1.g00001.1, FANhyb_rscf00000066.1.g00010.1, FANhyb_rscf00000525.1.g00006.1, FANhyb_rscf00006777.1.g00001.1, FANhyb_icon17484986_s.1.g00001.1, FANhyb_icon00024847_a.1.g00001.1, FANhyb_icon13746547_r.1.g00001.1, FANhyb_icon00007410_a.1.g00001.1, FANhyb_icon15913134_s.1.g00001.1, FANhyb_rscf00000124.1.g00017.1, FANhyb_rscf00005746.1.g00001.1, FANhyb_icon16016901_o.1.g00001.1, FANhyb_icon00000265_a.1.g00001.1,
FANhyb_rscf00005276.1.g00001.1, FANhyb_icon20193367_s.1.g00001.1, FANhyb_rscf00000205.1.g00013.1, FANhyb_icon00013571_a.1.g00001.1, FANhyb_icon15344337_o.1.g00002.1, FANhyb_rscf00001085.1.g00002.1, FANhyb_icon16886158_s.1.g00001.1, FANhyb_icon00036974_a.1.g00001.1, FANhyb_rscf00000909.1.g00006.1, FANhyb_icon00010480_a.1.g00001.1, FANhyb_icon00001774_a.1.g00001.1, FANhyb_icon00055649_a.1.g00001.1, FANhyb_icon00003054_a.1.g00001.1, FANhyb_icon00020475_a.1.g00001.1, FANhyb_icon00006634_a.1.g00001.1, FANhyb_rscf00001108.1.g00004.1, FANhyb_icon00004074_a.1.g00001.1, FANhyb_icon13952237_o.1.g00001.1, FANhyb_icon15910290_r.1.g00001.1, FANhyb_icon00045029_a.1.g00001.1, FANhyb_rscf00000104.1.g00004.1, FANhyb_rscf00005947.1.g00001.1, FANhyb_icon00004433_a.1.g00001.1, FANhyb_rscf00000070.1.g00019.1, FANhyb_rscf00000063.1.g00023.1,
FANhyb_icon00063054_a.1.g00001.1, FANhyb_rscf00000001.1.g00042.1, FANhyb_rscf00001449.1.g00002.1, FANhyb_icon00001506_a.1.g00001.1, FANhyb_rscf00000066.1.g00018.1, FANhyb_rscf00001673.1.g00001.1, FANhyb_icon00011200_a.1.g00001.1, FANhyb_icon19202479_o.1.g00001.1, FANhyb_rscf00000079.1.g00006.1, FANhyb_icon00018805_a.1.g00001.1, FANhyb_rscf00000533.1.g00008.1, FANhyb_rscf00000195.1.g00004.1, FANhyb_icon00020485_a.1.g00001.1, FANhyb_rscf00000193.1.g00007.1, FANhyb_icon00011616_a.1.g00001.1, FANhyb_icon00013797_a.1.g00001.1, FANhyb_rscf00003112.1.g00001.1, FANhyb_icon18695523_r.1.g00001.1, FANhyb_icon00034858_a.1.g00001.1, FANhyb_icon00018158_a.1.g00001.1, FANhyb_icon17296940_s.1.g00001.1, FANhyb_icon00008860_a.1.g00001.1, FANhyb_icon00006898_a.1.g00002.1, FANhyb_icon20150611_s.1.g00001.1, FANhyb_rscf00000185.1.g00003.1,
FANhyb_rscf00006602.1.g00001.1, FANhyb_iscf00351249_2_s.1.g00001.1, FANhyb_icon18386325_s.1.g00001.1, FANhyb_iscf00186071_1_r.1.g00001.1, FANhyb_icon19321259_s.1.g00001.1, FANhyb_icon00017770_a.1.g00001.1, FANhyb_icon00038668_a.1.g00001.1, FANhyb_icon18295673_s.1.g00001.1, FANhyb_icon00021633_a.1.g00001.1, FANhyb_icon00037554_a.1.g00001.1, FANhyb_icon00005040_a.1.g00001.1, FANhyb_rscf00006753.1.g00002.1, FANhyb_icon19870881_s.1.g00001.1, FANhyb_icon00028240_a.1.g00001.1, FANhyb_rscf00000048.1.g00002.1, FANhyb_rscf00004444.1.g00001.1, FANhyb_icon00001162_a.1.g00001.1, FANhyb_icon00002930_a.1.g00001.1, FANhyb_rscf00000469.1.g00007.1, FANhyb_rscf00001333.1.g00002.1, FANhyb_icon00014621_a.1.g00001.1, FANhyb_icon18338931_o.1.g00001.1, FANhyb_icon14769687_s.1.g00001.1, FANhyb_icon15291161_r.1.g00001.1, FANhyb_icon19228269_o.1.g00001.1,
FANhyb_iscf00016347_2_s.1.g00001.1, FANhyb_rscf00000030.1.g00006.1, FANhyb_icon00007051_a.1.g00001.1, FANhyb_icon15175059_o.1.g00001.1, FANhyb_icon00029947_a.1.g00001.1, FANhyb_icon16538339_o.1.g00001.1, FANhyb_icon00003333_a.1.g00001.1, FANhyb_icon16951532_s.1.g00001.1, FANhyb_icon00054492_a.1.g00001.1, FANhyb_rscf00001065.1.g00005.1, FANhyb_icon19992207_s.1.g00001.1, FANhyb_rscf00000329.1.g00018.1, FANhyb_icon18739561_s.1.g00001.1, FANhyb_rscf00000410.1.g00007.1, FANhyb_icon00020976_a.1.g00001.1, FANhyb_rscf00001348.1.g00004.1, FANhyb_rscf00006394.1.g00001.1, FANhyb_icon16113583_o.1.g00001.1, FANhyb_rscf00005748.1.g00002.1, FANhyb_icon00040446_a.1.g00001.1, FANhyb_icon00024430_a.1.g00001.1, FANhyb_icon17867807_o.1.g00001.1, FANhyb_rscf00002614.1.g00002.1, FANhyb_icon00053040_a.1.g00001.1, FANhyb_icon00021328_a.1.g00001.1,
FANhyb_icon00001366_a.1.g00001.1, FANhyb_rscf00002606.1.g00001.1, FANhyb_rscf00001699.1.g00001.1, FANhyb_icon17128425_s.1.g00001.1, FANhyb_rscf00003214.1.g00001.1, FANhyb_rscf00000814.1.g00007.1, FANhyb_icon14591361_s.1.g00001.1, FANhyb_icon18978361_s.1.g00001.1, FANhyb_rscf00000611.1.g00003.1, FANhyb_rscf00000102.1.g00020.1, FANhyb_icon00009589_a.1.g00001.1, FANhyb_icon00002706_a.1.g00001.1, FANhyb_icon00015339_a.1.g00001.1, FANhyb_icon00029520_a.1.g00001.1, FANhyb_icon14718553_r.1.g00001.1, FANhyb_icon00014006_a.1.g00001.1, FANhyb_rscf00001336.1.g00002.1, FANhyb_icon00014669_a.1.g00001.1, FANhyb_icon20289989_s.1.g00001.1, FANhyb_icon18605129_s.1.g00001.1, FANhyb_icon18050151_s.1.g00001.1, FANhyb_rscf00002284.1.g00002.1, FANhyb_icon00001725_a.1.g00001.1, FANhyb_icon18681953_r.1.g00001.1, FANhyb_icon00008443_a.1.g00001.1,
FANhyb_icon13947637_o.1.g00001.1, FANhyb_rscf00000583.1.g00003.1, FANhyb_iscf00020152_r.1.g00001.1, FANhyb_rscf00001644.1.g00002.1, FANhyb_icon00028952_a.1.g00001.1, FANhyb_icon15401765_s.1.g00001.1, FANhyb_icon17760659_s.1.g00001.1, FANhyb_icon14885877_s.1.g00001.1, FANhyb_rscf00000758.1.g00004.1, FANhyb_icon00016516_a.1.g00001.1, FANhyb_rscf00005480.1.g00001.1, FANhyb_icon00059834_a.1.g00001.1, FANhyb_icon00014518_a.1.g00001.1, FANhyb_icon17792135_s.1.g00001.1, FANhyb_rscf00003495.1.g00002.1, FANhyb_icon00003992_a.1.g00001.1, FANhyb_icon00009760_a.1.g00001.1, FANhyb_rscf00001726.1.g00002.1, FANhyb_rscf00003403.1.g00002.1, FANhyb_icon19153733_s.1.g00001.1, FANhyb_icon00005012_a.1.g00001.1, FANhyb_icon20011687_s.1.g00001.1, FANhyb_rscf00000222.1.g00013.1, FANhyb_icon00014045_a.1.g00001.1, FANhyb_icon20053827_s.1.g00001.1,
FANhyb_icon17896007_s.1.g00001.1, FANhyb_icon18823673_o.1.g00001.1, FANhyb_icon00027858_a.1.g00001.1, FANhyb_rscf00005163.1.g00001.1, FANhyb_rscf00001014.1.g00001.1, FANhyb_icon19773383_s.1.g00001.1, FANhyb_rscf00007478.1.g00001.1, FANhyb_icon00027690_a.1.g00001.1, FANhyb_icon00040544_a.1.g00001.1, FANhyb_rscf00000338.1.g00007.1, FANhyb_icon00013560_a.1.g00001.1, FANhyb_rscf00004193.1.g00002.1, FANhyb_rscf00001769.1.g00001.1, FANhyb_icon19667235_s.1.g00001.1, FANhyb_icon00020203_a.1.g00001.1, FANhyb_icon19873559_s.1.g00001.1, FANhyb_rscf00007098.1.g00001.1, FANhyb_icon00035054_a.1.g00001.1, FANhyb_rscf00000264.1.g00006.1, FANhyb_iscf00060740_s.1.g00001.1, FANhyb_icon00000203_a.1.g00001.1, FANhyb_rscf00000390.1.g00006.1, FANhyb_rscf00003380.1.g00002.1, FANhyb_rscf00000238.1.g00003.1, FANhyb_iscf00002102_o.1.g00001.1,
FANhyb_icon15879778_o.1.g00001.1, FANhyb_rscf00000449.1.g00010.1, FANhyb_icon00021795_a.1.g00001.1, FANhyb_rscf00000410.1.g00008.1, FANhyb_rscf00003776.1.g00001.1, FANhyb_rscf00000020.1.g00016.1, FANhyb_icon00017172_a.1.g00001.1, FANhyb_rscf00005475.1.g00001.1, FANhyb_icon00035315_a.1.g00001.1, FANhyb_icon00012477_a.1.g00001.1, FANhyb_rscf00001619.1.g00002.1, FANhyb_icon00012788_a.1.g00001.1, FANhyb_rscf00000060.1.g00020.1, FANhyb_rscf00000220.1.g00007.1, FANhyb_icon00007537_a.1.g00001.1, FANhyb_icon00041488_a.1.g00002.1, FANhyb_icon00045805_a.1.g00001.1, FANhyb_rscf00002098.1.g00003.1, FANhyb_icon00050818_a.1.g00001.1, FANhyb_icon17360344_o.1.g00001.1, FANhyb_rscf00000151.1.g00002.1, FANhyb_icon00012528_a.1.g00001.1, FANhyb_rscf00001587.1.g00003.1, FANhyb_icon00028779_a.1.g00001.1, FANhyb_icon18020269_o.1.g00001.1,
FANhyb_rscf00000960.1.g00007.1, FANhyb_rscf00000027.1.g00023.1, FANhyb_icon00019632_a.1.g00001.1, FANhyb_rscf00004199.1.g00002.1, FANhyb_icon19424797_s.1.g00001.1, FANhyb_rscf00007482.1.g00001.1, FANhyb_rscf00002899.1.g00002.1, FANhyb_icon19156521_o.1.g00001.1, FANhyb_rscf00000015.1.g00020.1, FANhyb_icon00011746_a.1.g00001.1, FANhyb_icon17670117_s.1.g00002.1, FANhyb_icon00007716_a.1.g00001.1, FANhyb_rscf00000981.1.g00002.1, FANhyb_icon00024529_a.1.g00001.1, FANhyb_icon19593311_s.1.g00001.1, FANhyb_icon00023365_a.1.g00001.1, FANhyb_icon19236909_r.1.g00001.1, FANhyb_rscf00000581.1.g00004.1, FANhyb_icon00013153_a.1.g00001.1, FANhyb_rscf00000601.1.g00003.1, FANhyb_icon18494985_r.1.g00001.1, FANhyb_rscf00001878.1.g00001.1, FANhyb_icon00028060_a.1.g00001.1, FANhyb_icon18692261_s.1.g00001.1, FANhyb_icon15230197_s.1.g00001.1,
FANhyb_icon00025025_a.1.g00001.1, FANhyb_icon00012542_a.1.g00001.1, FANhyb_icon00000610_a.1.g00001.1, FANhyb_icon18157813_s.1.g00001.1, FANhyb_rscf00003235.1.g00001.1, FANhyb_icon19325833_o.1.g00001.1, FANhyb_rscf00001517.1.g00001.1, FANhyb_icon00006003_a.1.g00001.1, FANhyb_icon14394667_r.1.g00001.1, FANhyb_icon00051206_a.1.g00001.1, FANhyb_icon15990013_r.1.g00001.1, FANhyb_rscf00000620.1.g00001.1, FANhyb_icon14164831_o.1.g00001.1, FANhyb_rscf00002284.1.g00001.1, FANhyb_icon18694845_o.1.g00001.1, FANhyb_rscf00000022.1.g00003.1, FANhyb_rscf00003567.1.g00001.1, FANhyb_icon14086369_r.1.g00001.1, FANhyb_icon00000300_a.1.g00001.1, FANhyb_rscf00001214.1.g00001.1, FANhyb_icon00046239_a.1.g00001.1, FANhyb_icon00006307_a.1.g00001.1, FANhyb_icon19942655_s.1.g00001.1, FANhyb_icon00003764_a.1.g00001.1, FANhyb_rscf00000990.1.g00004.1,
FANhyb_rscf00005026.1.g00001.1, FANhyb_rscf00000021.1.g00012.1, FANhyb_rscf00000822.1.g00002.1, FANhyb_rscf00000761.1.g00008.1, FANhyb_rscf00002279.1.g00002.1, FANhyb_icon00041072_a.1.g00001.1, FANhyb_icon00009310_a.1.g00001.1, FANhyb_rscf00000072.1.g00015.1, FANhyb_icon00009784_a.1.g00001.1, FANhyb_icon00032084_a.1.g00001.1, FANhyb_icon16187177_r.1.g00001.1, FANhyb_icon19173883_s.1.g00001.1, FANhyb_rscf00001475.1.g00002.1, FANhyb_icon17000936_o.1.g00001.1, FANhyb_iscf00061202_s.1.g00001.1, FANhyb_rscf00004557.1.g00001.1, FANhyb_icon00016173_a.1.g00001.1, FANhyb_rscf00000793.1.g00007.1, FANhyb_icon00010038_a.1.g00001.1, FANhyb_rscf00004281.1.g00001.1, FANhyb_rscf00000782.1.g00002.1, FANhyb_icon18333475_s.1.g00001.1, FANhyb_icon17232512_o.1.g00001.1, FANhyb_rscf00000005.1.g00018.1, FANhyb_rscf00002105.1.g00001.1,
FANhyb_icon00012577_a.1.g00001.1, FANhyb_icon13968697_s.1.g00001.1, FANhyb_rscf00000053.1.g00020.1, FANhyb_icon18089107_o.1.g00001.1, FANhyb_icon18871105_r.1.g00001.1, FANhyb_icon00018972_a.1.g00001.1, FANhyb_icon00028240_a.1.g00002.1, FANhyb_rscf00000006.1.g00016.1, FANhyb_rscf00000392.1.g00001.1, FANhyb_icon19783517_s.1.g00001.1, FANhyb_icon14049621_s.1.g00001.1, FANhyb_rscf00001003.1.g00003.1, FANhyb_icon00053704_a.1.g00001.1, FANhyb_icon18016345_s.1.g00001.1, FANhyb_icon18180187_r.1.g00001.1, FANhyb_icon19161319_o.1.g00001.1, FANhyb_icon13533309_s.1.g00001.1, FANhyb_icon19752781_s.1.g00001.1, FANhyb_rscf00000458.1.g00004.1, FANhyb_icon00000171_a.1.g00001.1, FANhyb_icon19085949_s.1.g00001.1, FANhyb_icon16331075_o.1.g00001.1, FANhyb_icon16886156_s.1.g00001.1, FANhyb_icon00039969_a.1.g00001.1, FANhyb_rscf00000222.1.g00004.1,
FANhyb_icon00004619_a.1.g00001.1, FANhyb_icon20085933_s.1.g00001.1, FANhyb_rscf00005638.1.g00002.1, FANhyb_icon14696335_s.1.g00001.1, FANhyb_icon16862648_s.1.g00001.1, FANhyb_rscf00000626.1.g00005.1, FANhyb_icon00024855_a.1.g00001.1, FANhyb_icon16287289_s.1.g00001.1, FANhyb_rscf00000209.1.g00013.1, FANhyb_rscf00000478.1.g00009.1, FANhyb_icon19921713_s.1.g00001.1, FANhyb_icon20440521_s.1.g00001.1, FANhyb_rscf00000770.1.g00001.1, FANhyb_icon00053909_a.1.g00001.1, FANhyb_icon19778603_s.1.g00001.1, FANhyb_icon00031590_a.1.g00001.1, FANhyb_icon18506415_s.1.g00001.1, FANhyb_icon00037960_a.1.g00001.1, FANhyb_rscf00000490.1.g00007.1, FANhyb_icon17334684_o.1.g00001.1, FANhyb_icon19507465_s.1.g00001.1, FANhyb_icon20018349_s.1.g00001.1, FANhyb_icon16053475_o.1.g00001.1, FANhyb_rscf00003240.1.g00001.1, FANhyb_icon20637044_s.1.g00001.1,
FANhyb_rscf00000675.1.g00004.1, FANhyb_icon15454673_o.1.g00001.1, FANhyb_icon00008268_a.1.g00001.1, FANhyb_rscf00001894.1.g00002.1, FANhyb_icon18157815_s.1.g00001.1, FANhyb_icon00001729_a.1.g00001.1, FANhyb_rscf00000022.1.g00011.1, FANhyb_icon00034197_a.1.g00001.1, FANhyb_rscf00006368.1.g00001.1, FANhyb_icon19106437_o.1.g00001.1, FANhyb_icon00012134_a.1.g00001.1, FANhyb_icon00048213_a.1.g00001.1, FANhyb_icon15812544_o.1.g00001.1, FANhyb_icon00038585_a.1.g00001.1, FANhyb_icon18764865_s.1.g00001.1, FANhyb_iscf00087511_1_r.1.g00001.1, FANhyb_icon00037439_a.1.g00001.1, FANhyb_icon00005170_a.1.g00001.1, FANhyb_rscf00000256.1.g00003.1, FANhyb_rscf00000132.1.g00011.1, FANhyb_rscf00000079.1.g00018.1, FANhyb_rscf00000787.1.g00002.1, FANhyb_rscf00002395.1.g00002.1, FANhyb_icon00009774_a.1.g00001.1, FANhyb_rscf00000470.1.g00003.1,
FANhyb_icon00003595_a.1.g00001.1, FANhyb_icon00055135_a.1.g00001.1, FANhyb_rscf00004944.1.g00001.1, FANhyb_rscf00001193.1.g00004.1, FANhyb_icon00055807_a.1.g00001.1, FANhyb_rscf00000932.1.g00003.1, FANhyb_rscf00000196.1.g00014.1, FANhyb_rscf00000906.1.g00003.1, FANhyb_rscf00006674.1.g00001.1, FANhyb_icon00028083_a.1.g00001.1, FANhyb_icon18570335_r.1.g00001.1, FANhyb_icon17960841_s.1.g00001.1, FANhyb_icon18951379_o.1.g00001.1, FANhyb_icon00000332_a.1.g00001.1, FANhyb_rscf00003003.1.g00001.1, FANhyb_rscf00000404.1.g00001.1, FANhyb_rscf00000392.1.g00011.1, FANhyb_iscf00124619_s.1.g00001.1, FANhyb_icon00020870_a.1.g00001.1, FANhyb_icon18884003_o.1.g00001.1, FANhyb_rscf00000509.1.g00007.1, FANhyb_rscf00001168.1.g00002.1, FANhyb_rscf00004520.1.g00001.1, FANhyb_rscf00000297.1.g00004.1, FANhyb_icon00043993_a.1.g00001.1,
FANhyb_icon15376073_s.1.g00002.1, FANhyb_icon00035892_a.1.g00001.1, FANhyb_rscf00002271.1.g00002.1, FANhyb_icon14746187_s.1.g00001.1, FANhyb_rscf00000228.1.g00004.1, FANhyb_icon18764067_r.1.g00001.1, FANhyb_icon16934796_s.1.g00001.1, FANhyb_icon00054487_a.1.g00001.1, FANhyb_icon00006642_a.1.g00001.1, FANhyb_icon00038009_a.1.g00001.1, FANhyb_icon18250847_s.1.g00001.1, FANhyb_icon00000043_a.1.g00001.1, FANhyb_icon14265197_r.1.g00001.1, FANhyb_icon00061660_a.1.g00001.1, FANhyb_rscf00002297.1.g00001.1, FANhyb_iscf00075970_r.1.g00001.1, FANhyb_rscf00000368.1.g00004.1, FANhyb_icon00018485_a.1.g00001.1, FANhyb_icon00019940_a.1.g00001.1, FANhyb_icon00019328_a.1.g00001.1, FANhyb_rscf00000905.1.g00002.1, FANhyb_rscf00000868.1.g00006.1, FANhyb_icon00013838_a.1.g00001.1, FANhyb_rscf00001619.1.g00001.1, FANhyb_icon00021546_a.1.g00001.1,
FANhyb_iscf00257401_s.1.g00001.1, FANhyb_rscf00000142.1.g00018.1, FANhyb_rscf00002684.1.g00001.1, FANhyb_icon19641255_s.1.g00001.1, FANhyb_icon20235835_s.1.g00001.1, FANhyb_icon00049144_a.1.g00001.1, FANhyb_rscf00004593.1.g00001.1, FANhyb_icon15230195_s.1.g00001.1, FANhyb_iscf00050316_s.1.g00001.1, FANhyb_icon00025576_a.1.g00001.1, FANhyb_icon15070359_s.1.g00001.1, FANhyb_icon18646427_s.1.g00001.1, FANhyb_icon19587177_s.1.g00001.1, FANhyb_rscf00000184.1.g00009.1, FANhyb_rscf00004604.1.g00001.1, FANhyb_icon00011713_a.1.g00001.1, FANhyb_icon00057601_a.1.g00001.1, FANhyb_rscf00001017.1.g00004.1, FANhyb_rscf00007515.1.g00001.1, FANhyb_icon00001875_a.1.g00001.1, FANhyb_icon00022784_a.1.g00001.1, FANhyb_icon00029102_a.1.g00001.1, FANhyb_icon00054504_a.1.g00001.1, FANhyb_icon00041354_a.1.g00001.1, FANhyb_icon13488731_r.1.g00001.1,
FANhyb_icon16658919_r.1.g00001.1, FANhyb_icon15469595_s.1.g00001.1, FANhyb_rscf00003842.1.g00001.1, FANhyb_rscf00000015.1.g00017.1, FANhyb_icon13652947_r.1.g00001.1, FANhyb_rscf00002212.1.g00001.1, FANhyb_icon15401765_s.1.g00002.1, FANhyb_rscf00000452.1.g00008.1, FANhyb_rscf00004703.1.g00001.1, FANhyb_icon00004981_a.1.g00001.1, FANhyb_icon18256847_o.1.g00001.1, FANhyb_icon19563513_s.1.g00001.1, FANhyb_icon19708343_s.1.g00001.1, FANhyb_icon00047476_a.1.g00001.1, FANhyb_icon15376073_s.1.g00001.1, FANhyb_icon19735815_s.1.g00001.1, FANhyb_icon00028316_a.1.g00001.1, FANhyb_icon00026483_a.1.g00001.1, FANhyb_rscf00000426.1.g00006.1, FANhyb_icon00000742_a.1.g00001.1, FANhyb_icon19942867_s.1.g00001.1, FANhyb_icon00008987_a.1.g00001.1, FANhyb_icon00007086_a.1.g00001.1, FANhyb_icon20106455_s.1.g00001.1, FANhyb_rscf00000146.1.g00005.1,
FANhyb_icon00034987_a.1.g00001.1, FANhyb_icon20430553_s.1.g00001.1, FANhyb_icon20614966_s.1.g00001.1, FANhyb_rscf00000072.1.g00024.1, FANhyb_icon18471741_s.1.g00001.1, FANhyb_icon00052593_a.1.g00001.1, FANhyb_icon00047386_a.1.g00001.1, FANhyb_icon00012439_a.1.g00001.1, FANhyb_rscf00001187.1.g00006.1, FANhyb_icon17694399_o.1.g00001.1, FANhyb_rscf00001603.1.g00002.1, FANhyb_icon00017110_a.1.g00001.1, FANhyb_icon00049710_a.1.g00001.1, FANhyb_icon00016489_a.1.g00001.1, FANhyb_rscf00001600.1.g00002.1, FANhyb_rscf00000064.1.g00027.1, FANhyb_icon00021217_a.1.g00001.1, FANhyb_rscf00001038.1.g00004.1, FANhyb_icon00009307_a.1.g00001.1, FANhyb_icon00015779_a.1.g00001.1, FANhyb_rscf00007195.1.g00001.1, FANhyb_icon20203951_s.1.g00001.1, FANhyb_rscf00002295.1.g00001.1, FANhyb_rscf00004423.1.g00001.1, FANhyb_icon16926356_o.1.g00001.1
